CDP-diacylglycerol biosynthesis in Astatotilapia calliptera

Class: Phospholipid metabolism. Proteins placed by automatic annotation (unreviewed entries).

Sub-pathway: CDP-diacylglycerol from sn-glycerol 3-phosphate
Step 1 of 3: glycerol-3-phosphate 1-O-acyltransferase (EC 2.3.1.15). Genes: GPAM (A0A3P8P422)
  sn-glycerol 3-phosphate + an acyl-CoA = a 1-acyl-sn-glycero-3-phosphate + CoA [RHEA:15325]
  sn-glycerol 3-phosphate + hexadecanoyl-CoA = 1-hexadecanoyl-sn-glycero-3-phosphate + CoA [RHEA:35723]
  sn-glycerol 3-phosphate + (9Z)-octadecenoyl-CoA = 1-(9Z-octadecenoyl)-sn-glycero-3-phosphate + CoA [RHEA:37199]
  (9Z,12Z)-octadecadienoyl-CoA + sn-glycerol 3-phosphate = 1-(9Z,12Z)-octadecadienoyl-sn-glycero-3-phosphate + CoA [RHEA:37203]
  dodecanoyl-CoA + sn-glycerol 3-phosphate = 1-dodecanoyl-sn-glycerol 3-phosphate + CoA [RHEA:35727]
  sn-glycerol 3-phosphate + octadecanoyl-CoA = 1-octadecanoyl-sn-glycero-3-phosphate + CoA [RHEA:37195]
  1-acyl-sn-glycero-3-phospho-(1'-sn-glycerol) + an acyl-CoA = a 1,2-diacyl-sn-glycero-3-phospho-(1'-sn-glycerol) + CoA [RHEA:33203]
Step 3 of 3: phosphatidate cytidylyltransferase (EC 2.7.7.41). Genes: TAMM41 (A0A3P8Q5Z8)
  a 1,2-diacyl-sn-glycero-3-phosphate + CTP + H(+) = a CDP-1,2-diacyl-sn-glycerol + diphosphate [RHEA:16229]
Step 3 of 3: phosphatidate cytidylyltransferase (EC 2.7.7.41). Genes: CDS2 (A0A3P8NH84)
  a 1,2-diacyl-sn-glycero-3-phosphate + CTP + H(+) = a CDP-1,2-diacyl-sn-glycerol + diphosphate [RHEA:16229]
  1-octadecanoyl-2-(5Z,8Z,11Z,14Z-eicosatetraenoyl)-sn-glycero-3-phosphate + CTP + H(+) = 1-octadecanoyl-2-(5Z,8Z,11Z,14Z-eicosatetraenoyl)-sn-glycero-3-cytidine-5'-diphosphate + diphosphate [RHEA:45648]
  1,2-di-(9Z,12Z-octadecadienoyl)-sn-glycero-3-phosphate + CTP + H(+) = 1,2-di-(9Z,12Z-octadecadienoyl)-sn-glycero-3-cytidine-5'-diphosphate + diphosphate [RHEA:45672]
  1,2-di-(5Z,8Z,11Z,14Z)-eicosatetraenoyl-sn-glycero-3-phosphate + CTP + H(+) = 1,2-di-(5Z,8Z,11Z,14Z-eicosatetraenoyl)-sn-glycero-3-cytidine-5'-diphosphate + diphosphate [RHEA:45656]
  1-hexadecanoyl-2-(5Z,8Z,11Z,14Z-eicosatetraenoyl)-sn-glycero-3-phosphate + CTP + H(+) = 1-hexadecanoyl-2-(5Z,8Z,11Z,14Z-eicosatetraenoyl)-sn-glycero-3-cytidine-5'-diphosphate + diphosphate [RHEA:45652]
  1-octadecanoyl-2-(4Z,7Z,10Z,13Z,16Z,19Z-docosahexaenoyl)-sn-glycero-3-phosphate + CTP + H(+) = 1-octadecanoyl-2-(4Z,7Z,10Z,13Z,16Z,19Z-docosahexaenoyl)-sn-glycero-3-cytidine-5'-diphosphate + diphosphate [RHEA:45668]
  1,2-di-(9Z-octadecenoyl)-sn-glycero-3-phosphate + CTP + H(+) = 1,2-di-(9Z-octadecenoyl)-sn-glycero-3-cytidine-5'-diphosphate + diphosphate [RHEA:45676]
  1-octadecanoyl-2-(9Z-octadecenoyl)-sn-glycero-3-phosphate + CTP + H(+) = 1-octadecanoyl-2-(9Z-octadecenoyl)-sn-glycero-3-cytidine-5'-diphosphate + diphosphate [RHEA:45664]
  1-octadecanoyl-2-(9Z,12Z-octadecadienoyl)-sn-glycero-3-phosphate + CTP + H(+) = 1-octadecanoyl-2-(9Z,12Z-octadecadienoyl)-sn-glycero-3-cytidine-5'-diphosphate + diphosphate [RHEA:45660]
Step 3 of 3: phosphatidate cytidylyltransferase (EC 2.7.7.41). Genes: CDS2 (A0A3P8NH32)
  a 1,2-diacyl-sn-glycero-3-phosphate + CTP + H(+) = a CDP-1,2-diacyl-sn-glycerol + diphosphate [RHEA:16229]
  1-octadecanoyl-2-(4Z,7Z,10Z,13Z,16Z,19Z-docosahexaenoyl)-sn-glycero-3-phosphate + CTP + H(+) = 1-octadecanoyl-2-(4Z,7Z,10Z,13Z,16Z,19Z-docosahexaenoyl)-sn-glycero-3-cytidine-5'-diphosphate + diphosphate [RHEA:45668]
  1-hexadecanoyl-2-(5Z,8Z,11Z,14Z-eicosatetraenoyl)-sn-glycero-3-phosphate + CTP + H(+) = 1-hexadecanoyl-2-(5Z,8Z,11Z,14Z-eicosatetraenoyl)-sn-glycero-3-cytidine-5'-diphosphate + diphosphate [RHEA:45652]
  1-octadecanoyl-2-(9Z-octadecenoyl)-sn-glycero-3-phosphate + CTP + H(+) = 1-octadecanoyl-2-(9Z-octadecenoyl)-sn-glycero-3-cytidine-5'-diphosphate + diphosphate [RHEA:45664]
  1,2-di-(9Z-octadecenoyl)-sn-glycero-3-phosphate + CTP + H(+) = 1,2-di-(9Z-octadecenoyl)-sn-glycero-3-cytidine-5'-diphosphate + diphosphate [RHEA:45676]
  1,2-di-(9Z,12Z-octadecadienoyl)-sn-glycero-3-phosphate + CTP + H(+) = 1,2-di-(9Z,12Z-octadecadienoyl)-sn-glycero-3-cytidine-5'-diphosphate + diphosphate [RHEA:45672]
  1,2-di-(5Z,8Z,11Z,14Z)-eicosatetraenoyl-sn-glycero-3-phosphate + CTP + H(+) = 1,2-di-(5Z,8Z,11Z,14Z-eicosatetraenoyl)-sn-glycero-3-cytidine-5'-diphosphate + diphosphate [RHEA:45656]
  1-octadecanoyl-2-(9Z,12Z-octadecadienoyl)-sn-glycero-3-phosphate + CTP + H(+) = 1-octadecanoyl-2-(9Z,12Z-octadecadienoyl)-sn-glycero-3-cytidine-5'-diphosphate + diphosphate [RHEA:45660]
  1-octadecanoyl-2-(5Z,8Z,11Z,14Z-eicosatetraenoyl)-sn-glycero-3-phosphate + CTP + H(+) = 1-octadecanoyl-2-(5Z,8Z,11Z,14Z-eicosatetraenoyl)-sn-glycero-3-cytidine-5'-diphosphate + diphosphate [RHEA:45648]
Step 3 of 3: phosphatidate cytidylyltransferase (EC 2.7.7.41). Genes: CDS1 (A0A3P8NFX9)
  a 1,2-diacyl-sn-glycero-3-phosphate + CTP + H(+) = a CDP-1,2-diacyl-sn-glycerol + diphosphate [RHEA:16229]
  1,2-di-(9Z-octadecenoyl)-sn-glycero-3-phosphate + CTP + H(+) = 1,2-di-(9Z-octadecenoyl)-sn-glycero-3-cytidine-5'-diphosphate + diphosphate [RHEA:45676]
  1-hexadecanoyl-2-(5Z,8Z,11Z,14Z-eicosatetraenoyl)-sn-glycero-3-phosphate + CTP + H(+) = 1-hexadecanoyl-2-(5Z,8Z,11Z,14Z-eicosatetraenoyl)-sn-glycero-3-cytidine-5'-diphosphate + diphosphate [RHEA:45652]
  1-octadecanoyl-2-(9Z-octadecenoyl)-sn-glycero-3-phosphate + CTP + H(+) = 1-octadecanoyl-2-(9Z-octadecenoyl)-sn-glycero-3-cytidine-5'-diphosphate + diphosphate [RHEA:45664]
  1-octadecanoyl-2-(4Z,7Z,10Z,13Z,16Z,19Z-docosahexaenoyl)-sn-glycero-3-phosphate + CTP + H(+) = 1-octadecanoyl-2-(4Z,7Z,10Z,13Z,16Z,19Z-docosahexaenoyl)-sn-glycero-3-cytidine-5'-diphosphate + diphosphate [RHEA:45668]
  1,2-di-(5Z,8Z,11Z,14Z)-eicosatetraenoyl-sn-glycero-3-phosphate + CTP + H(+) = 1,2-di-(5Z,8Z,11Z,14Z-eicosatetraenoyl)-sn-glycero-3-cytidine-5'-diphosphate + diphosphate [RHEA:45656]
  1-octadecanoyl-2-(5Z,8Z,11Z,14Z-eicosatetraenoyl)-sn-glycero-3-phosphate + CTP + H(+) = 1-octadecanoyl-2-(5Z,8Z,11Z,14Z-eicosatetraenoyl)-sn-glycero-3-cytidine-5'-diphosphate + diphosphate [RHEA:45648]
  1-octadecanoyl-2-(9Z,12Z-octadecadienoyl)-sn-glycero-3-phosphate + CTP + H(+) = 1-octadecanoyl-2-(9Z,12Z-octadecadienoyl)-sn-glycero-3-cytidine-5'-diphosphate + diphosphate [RHEA:45660]
  1,2-di-(9Z,12Z-octadecadienoyl)-sn-glycero-3-phosphate + CTP + H(+) = 1,2-di-(9Z,12Z-octadecadienoyl)-sn-glycero-3-cytidine-5'-diphosphate + diphosphate [RHEA:45672]
